Pathway: Sulfur relay system - Ralstonia pseudosolanacearum GMI1000
KEGG pathway rso04122
Organism: Ralstonia pseudosolanacearum GMI1000 (Prokaryotes > Bacteria > Betaproteobacteria > Ralstonia)
Projected from a reference pathway through KEGG orthologs, so not all of it need apply to this organism.
Class: Genetic Information Processing > Folding, sorting and degradation

## Interactions and regulation (reference wiring, genes placed by orthology)
  Key: -> activation, -| inhibition, => induced expression, =| repressed expression, --- binding, -+- dissociation, ..> indirect effect, -/- lost interaction, ... state change.
  iscS/RSp0173 [iscS] -> sseA
  iscS/RSp0173 [iscS] -> sirA
  moaD --- thiF
  moaD -> moaE
  iscS/RSp0173 [iscS] -> thiF

## Genes
  iscS (RSc1019): probable cysteine sulfinate desulfinase / cysteine desulfurase protein [K04487; EC 2.8.1.7]
  RSp0173: putative cysteine desulfurase (trna sulfurtransferase) protein [K04487; EC 2.8.1.7]
  sseA (RSc2226): probable thiosulfate sulfurtransferase protein [K01011; EC 2.8.1.1, 2.8.1.2]
  sirA (RSc0810): probable redox protein, regulator of disulfide bond formation [K04085; EC 2.8.1.-]
  trmU (RSc2723): probable trna (5-methylaminomethyl-2-thiouridylate)-methyltransferase protein [K00566; EC 2.8.1.13]
  moaE (RSc1332): probable molybdopterin-converting factor subunit 2 (mpt synthase subunit 2)(molybdopterin synthase subunit 2) (molybdenum cofactor biosynthesis protein e) (molybdopterin-converting factor large subunit). [K03635; EC 2.8.1.12]
  moaA (RSc1039): probable molybdenum cofactor biosynthesis protein a. [K03639; EC 4.1.99.22]
  moaD (RSc1331): probable molybdopterin mpt converting factor (subunit 1) protein [K03636]
  thiF (RSc0351): putative thif transmembrane protein [K21029; EC 2.7.7.80]
  moaC (RSc0560): probable molybdenum cofactor biosynthesis protein c. [K03637; EC 4.6.1.17]
  mog (RSc0943): probable molybdochetalase in molybdopterin biosynthesis protein [K03831; EC 2.7.7.75]
  thiS (RSc0111): probable sulfur transfer protein this [K03154]
